# Arginine biosynthesis - Chryseoglobus sp. 28M-23
KEGG pathway chre00220
Organism: Chryseoglobus sp. 28M-23 (Prokaryotes > Bacteria > Actinomycetota > Microcella)
Derived from the reference map by orthology, which does not show that the pathway is active here.
Only part of this genome's gene assignments is listed here.
Class: Metabolism > Amino acid metabolism

## Ornithine-ammonia cycle (module M00978, complete in this genome)
1) Ammonia => L-Glutamine. ATP + L-Glutamate + Ammonia <=> ADP + Orthophosphate + L-Glutamine (R00253, EC 6.3.1.2). Catalysed by glutamine synthetase: IE160_05655, glnA (IE160_05680).
2) L-Glutamine => Carbamoyl phosphate. 2 ATP + L-Glutamine + HCO3- + H2O <=> 2 ADP + Orthophosphate + L-Glutamate + Carbamoyl phosphate (R00575, EC 6.3.5.5). Catalysed by carbamoyl-phosphate synthase large subunit: carB (IE160_06110); carbamoyl-phosphate synthase small subunit: carA (IE160_06105).
3) Carbamoyl phosphate => L-Citrulline. Carbamoyl phosphate + L-Ornithine <=> Orthophosphate + L-Citrulline (R01398, EC 2.1.3.3). Catalysed by ornithine carbamoyltransferase: argF (IE160_07610).
4) L-Citrulline => N-(L-Arginino)succinate. ATP + L-Citrulline + L-Aspartate <=> AMP + Diphosphate + N-(L-Arginino)succinate (R01954, EC 6.3.4.5). Catalysed by argininosuccinate synthase: argG (IE160_07150).
5) N-(L-Arginino)succinate => L-Arginine. N-(L-Arginino)succinate <=> Fumarate + L-Arginine (R01086, EC 4.3.2.1). Catalysed by argininosuccinate lyase: argH (IE160_07605).
6) L-Arginine => CO2 + Ammonia. L-Arginine + 2 H2O <=> L-Ornithine + CO2 + 2 Ammonia (R13308, EC 3.5.3.27). Catalysed by arginine dihydrolase: IE160_00430.

## Ornithine biosynthesis, glutamate => ornithine (module M00028, complete in this genome)
1) L-Glutamate => N-Acetyl-L-glutamate. Acetyl-CoA + L-Glutamate <=> CoA + N-Acetyl-L-glutamate (R00259, EC 2.3.1.1). Catalysed by amino-acid N-acetyltransferase: IE160_11415; glutamate N-acetyltransferase / amino-acid N-acetyltransferase: argJ (IE160_07625).
2) N-Acetyl-L-glutamate => N-Acetyl-L-glutamate 5-phosphate. ATP + N-Acetyl-L-glutamate <=> ADP + N-Acetyl-L-glutamate 5-phosphate (R02649, EC 2.7.2.8). Catalysed by acetylglutamate kinase: argB (IE160_07620).
3) N-Acetyl-L-glutamate 5-phosphate => N-Acetyl-L-glutamate 5-semialdehyde. N-Acetyl-L-glutamate 5-semialdehyde + Orthophosphate + NADP+ <=> N-Acetyl-L-glutamate 5-phosphate + NADPH + H+ (R03443, EC 1.2.1.38). Catalysed by N-acetyl-gamma-glutamyl-phosphate reductase: IE160_07630.
4) N-Acetyl-L-glutamate 5-semialdehyde => N-Acetylornithine. N-Acetylornithine + 2-Oxoglutarate <=> N-Acetyl-L-glutamate 5-semialdehyde + L-Glutamate (R02283, EC 2.6.1.11). Catalysed by acetylornithine/N-succinyldiaminopimelate aminotransferase: IE160_07615.
5) N-Acetylornithine <=> L-Ornithine. N-Acetylornithine + L-Glutamate <=> L-Ornithine + N-Acetyl-L-glutamate (R02282, EC 2.3.1.35). Catalysed by glutamate N-acetyltransferase / amino-acid N-acetyltransferase: argJ.

## Further reactions
  L-Arginine => L-Ornithine + Urea. L-Arginine + H2O <=> L-Ornithine + Urea (R00551, EC 3.5.3.1). Catalysed by arginase: IE160_04365.
  L-Glutamate <=> Ammonia. L-Glutamate + NADP+ + H2O <=> 2-Oxoglutarate + Ammonia + NADPH + H+ (R00248, EC 1.4.1.4). Catalysed by glutamate dehydrogenase (NADP+): gdhA (IE160_00570).
  L-Glutamine => Ammonia. L-Glutamine + H2O <=> L-Glutamate + Ammonia (R00256, EC 3.5.1.2, 6.3.5.5). Catalysed by carbamoyl-phosphate synthase large subunit: carB; carbamoyl-phosphate synthase small subunit: carA; phosphoribosylformylglycinamidine synthase subunit PurQ / glutaminase: purQ (IE160_11865).
  2-Oxoglutarate => L-Glutamate. L-Aspartate + 2-Oxoglutarate <=> Oxaloacetate + L-Glutamate (R00355, EC 2.6.1.1). Catalysed by aspartate aminotransferase: IE160_10975.

## Modules complete in this genome
  Ornithine biosynthesis, glutamate => ornithine (M00028)
  Arginine biosynthesis, ornithine => arginine (M00844)
  Ornithine-ammonia cycle (M00978)
